Mycolic acid biosynthesis - Bordetella pertussis 137
KEGG pathway bpeu00074
Organism: Bordetella pertussis 137 (Prokaryotes > Bacteria > Betaproteobacteria > Bordetella)
Derived from the reference map by orthology, which does not show that the pathway is active here.
Class: Metabolism > Lipid metabolism

[Reactions]
  Malonyl-CoA + Acyl-carrier protein => Malonyl-[acyl-carrier protein]. Malonyl-CoA + Acyl-carrier protein <=> CoA + Malonyl-[acyl-carrier protein] (R01626, EC 2.3.1.39). Catalysed by [acyl-carrier-protein] S-malonyltransferase: fabD (Q425_21870).
  Apo-[acyl-carrier protein] => Acyl-carrier protein. CoA + Apo-[acyl-carrier protein] <=> Adenosine 3',5'-bisphosphate + Acyl-carrier protein (R01625, EC 2.7.8.7). Catalysed by holo-[acyl-carrier protein] synthase: acpS (Q425_29710).

[Other genes on the map]
  acpP (Q425_21890): acyl carrier protein [K02078]
